(R)-mevalonate biosynthesis in Alectoria fallacina

Class: Metabolic intermediate biosynthesis. Proteins placed by automatic annotation (unreviewed entries).

Sub-pathway: (R)-mevalonate from acetyl-CoA
Step 3 of 3: hydroxymethylglutaryl-CoA reductase (NADPH) (EC 1.1.1.34). Genes: HMG1 (ALECFALPRED_004396, A0A8H3FT72)
  (R)-mevalonate + 2 NADP(+) + CoA = (3S)-3-hydroxy-3-methylglutaryl-CoA + 2 NADPH + 2 H(+) [RHEA:15989]
